Organism: Pedobacter caeni. Proteins placed by automatic annotation (unreviewed entries).

Sub-pathway: adenosylcobalamin from cob(II)yrinate a,c-diamide
Step 2 of 7: corrinoid adenosyltransferase (EC 2.5.1.17). Genes: SAMN04488522_105125 (A0A1M5IZW3)
  2 cob(II)alamin + reduced [electron-transfer flavoprotein] + 2 ATP = 2 adenosylcob(III)alamin + 2 triphosphate + oxidized [electron-transfer flavoprotein] + 3 H(+) [RHEA:28671]
  2 cob(II)yrinate a,c diamide + reduced [electron-transfer flavoprotein] + 2 ATP = 2 adenosylcob(III)yrinate a,c-diamide + 2 triphosphate + oxidized [electron-transfer flavoprotein] + 3 H(+) [RHEA:11528]

Pathway: adenosylcobalamin biosynthesis (cofactor biosynthesis) in Pedobacter caeni.
